Vesicle trafficking > post-Golgi trafficking > vesicle tethering > TRAPP-II complex-specific components > plant-specific component TRIPP
Carpinus fangiana, MapMan bin assignment (PLAZA 5.0)

Identifier: 22.3.4.6.5
Parent bin: Vesicle trafficking > post-Golgi trafficking > vesicle tethering > TRAPP-II complex-specific components

Genes assigned to this bin (1):
- Cfa009037
